Organism: Rouxiella badensis. Proteins placed by automatic annotation (unreviewed entries).

Sub-pathway: (S)-malate from isocitrate
Step 2 of 2: malate synthase (EC 2.3.3.9). Genes: BS640_03325 (A0A1X0WK60)
  glyoxylate + acetyl-CoA + H2O = (S)-malate + CoA + H(+) [RHEA:18181]

Pathway: glyoxylate cycle (carbohydrate metabolism) in Rouxiella badensis.
